Methionine Metabolism in Ectothiorhodosinus mongolicus M9
Subsystem of EMBL GEMs Ectothiorhodosinus mongolicus M9, a genome-scale metabolic model of Ectothiorhodosinus mongolicus M9. It holds 8 reactions and 7 genes.
The model file names no subsystems; reactions are grouped by the subsystem or pathway that their identifiers have in BiGG, VMH, KEGG or MetaCyc, so a group may be only a fragment of its pathway.

reaction | equation | compartment | EC | gene rule | PMID
AHCi: Adenosylhomocysteinase | S-Adenosyl-L-homocysteine + H2O <-> Adenosine + L-Homocysteine | cytosol | 3.3.1.1 | WP_076755601.1 | -
METS: Methionine synthase | 5-Methyltetrahydrofolate + L-Homocysteine -> H+ + L-Methionine + 5,6,7,8-Tetrahydrofolate | cytosol | 2.1.1.13 | WP_076755953.1 | -
METAT: Methionine adenosyltransferase | ATP + H2O + L-Methionine -> S-Adenosyl-L-methionine + Phosphate + Diphosphate | cytosol | 2.5.1.6 | WP_076754332.1 | -
CYTOM: Cytosine 5 methyltransferase | S-Adenosyl-L-methionine + Cytosine <-> S-Adenosyl-L-homocysteine + H+ + 5-Methylcytosine | cytosol | 2.1.1.37 | - | -
METGL: Methionine g lyase | H2O + L-Methionine -> 2-Oxobutanoate + Ammonium + Methanethiol | cytosol | 4.4.1.11 | WP_076756243.1 | -
METOX2s: Methionine oxidation 2 (spontaneous) | Hydrogen peroxide + L-Methionine -> H2O + L-methionine-R-sulfoxide | cytosol | - | none (spontaneous) | -
METSOXR2: L-methionine-R-sulfoxide reductase | L-methionine-R-sulfoxide + Reduced thioredoxin -> H2O + L-Methionine + Oxidized thioredoxin | cytosol | 1.8.4.14 | WP_076755747.1 or (WP_076754869.1 and WP_076755747.1) or (WP_076755747.1 and WP_076756092.1) | -
METS_1: METS | 5-Methyltetrahydrofolate + L-Homocysteine -> L-Methionine + 5,6,7,8-Tetrahydrofolate | cytosol | 2.1.1.13 | WP_076755953.1 | -

Genes: WP_076755601.1, WP_076754332.1, WP_076756243.1, WP_076755953.1, WP_076755747.1, WP_076754869.1, WP_076756092.1